Pyruvate fermentation to lactate in Colobus angolensis palliatus

Class: Fermentation. Proteins placed by automatic annotation (unreviewed entries).

Sub-pathway: (S)-lactate from pyruvate
Step 1 of 1: L-lactate dehydrogenase (EC 1.1.1.27). Genes: ENSCANG00000000255.1 (A0A2K5H6T5), ENSCANG00000028300.1 (A0A2K5HZN9), ENSCANG00000029680.1 (A0A2K5I7L4), ENSCANG00000030190.1 (A0A2K5IAA4), ENSCANG00000030932.1 (A0A2K5IEI2), ENSCANG00000031587.1 (A0A2K5IIJ9), ENSCANG00000039327.1 (A0A2K5JR57), ENSCANG00000040540.1 (A0A2K5JY11), ENSCANG00000040635.1 (A0A2K5JYK6), ENSCANG00000041702.1 (A0A2K5K4H0)
  (S)-lactate + NAD(+) = pyruvate + NADH + H(+) [RHEA:23444]

Not placed at a step:
Other members. Genes: ENSCANG00000032907.1 (A0A2K5IQF6)
